Organism: Mustela putorius furo. Proteins placed by automatic annotation (unreviewed entries).

Sub-pathway: L-homocysteine from S-adenosyl-L-homocysteine
Step 1 of 1: adenosylhomocysteinase (EC 3.13.2.1). Genes: M1EDM5
  S-adenosyl-L-homocysteine + H2O = L-homocysteine + adenosine [RHEA:21708]

Pathway: L-homocysteine biosynthesis (amino-acid biosynthesis) in Mustela putorius furo.
